Galactose metabolism in Shewanella carassii
Subsystem of 1987584.7 (emmamglass/ProbioticsAndWomensHealth), a genome-scale metabolic model of Shewanella carassii. It holds 4 reactions and 6 genes.
The model file names no subsystems; reactions are grouped by the subsystem or pathway that their identifiers have in BiGG, VMH, KEGG or MetaCyc, so a group may be only a fragment of its pathway.
Gene identifiers with a prefix, such as srd:SD10_20540, appear to be sequence matches in KEGG and can belong to other species.

- UDP-glucose ⇌ UDP-galactose in the cytosol. 4-epimerase (EC 5.1.3.2), encoded by srd:SD10_20540 or salg:BS332_21525 or samy:DB32_008859.
- Galactose + ATP ⇌ D-Galactose 1-phosphate + ADP + H+ in the cytosol. ATP:D-galactose 1-phosphotransferase (EC 2.7.1.6), encoded by salg:BS332_04075.
- H2O + Sucrose ⇌ D-Fructose + ALPHA-D-GLUCOSE in the cytosol. Sucrose Alpha-Glucohydrolase (EC 3.2.1.10, 3.2.1.20, 3.2.1.26), encoded by dco:SAMEA4475696_1400.
- beta-Lactose + H2O ⇌ beta D-Galactose + ALPHA-D-GLUCOSE in the cytosol. Lactose galactohydrolase (EC 3.2.1.108), encoded by kpnk:BN49_2708.